MapMan bin: Protein biosynthesis > ribosome biogenesis > small ribosomal subunit (SSU) > SSU processome > pre-40S ribosomal subunit nuclear assembly > UtpA module > assembly factor (UTP4/PCN)
Species: Setaria viridis
Database: MapMan bin assignment (PLAZA 5.0)
Identifier: 17.1.3.2.1.2.1
Parent bin: Protein biosynthesis > ribosome biogenesis > small ribosomal subunit (SSU) > SSU processome > pre-40S ribosomal subunit nuclear assembly > UtpA module

Genes assigned to this bin (1):
- LOC117837439 (WD repeat-containing protein PCN)
